Organism: Mixia osmundae IAM 14324. Proteins placed by automatic annotation (unreviewed entries).

Sub-pathway: L-glutamate 5-semialdehyde from L-glutamate
Step 2 of 2: glutamate-5-semialdehyde dehydrogenase (EC 1.2.1.41). Genes: Mo00209 (E5Q_00209, G7DSK5)
  L-glutamate 5-semialdehyde + phosphate + NADP(+) = L-glutamyl 5-phosphate + NADPH + H(+) [RHEA:19541]

Sub-pathway: L-proline from L-glutamate 5-semialdehyde
Step 1 of 1: pyrroline-5-carboxylate reductase (EC 1.5.1.2). Genes: Mo05798 (E5Q_05798, G7E8E9)
  L-proline + NADP(+) = (S)-1-pyrroline-5-carboxylate + NADPH + 2 H(+) [RHEA:14109]

Not placed at a step:
Other members. Genes: Mo04315 (E5Q_04315, G7E477)

Pathway: L-proline biosynthesis (amino-acid biosynthesis) in Mixia osmundae IAM 14324.
